Pyrimidine degradation in Obesumbacterium proteus DSM 2777

Genome GCF_001586165.1 (Gammaproteobacteria); 7 of 7 orthologous groups present.

- SsuD, Pyrimidine monooxygenase RutA (COG2141; EC 1.14.99.46): DSM2777_RS16405 (WP_061554568.1, 393 aa), DSM2777_RS16460 (WP_061554579.1, 460 aa), DSM2777_RS22800 (WP_061555226.1, 340 aa)
  (1) uracil + FMNH2 + NADH + O2 = (Z)-3-ureidoacrylate + FMN + NAD(+) + H2O + H(+). (2) thymine + FMNH2 + NADH + O2 = (Z)-2-methylureidoacrylate + FMN + NAD(+) + H2O + H(+)
- PncA, Ureidoacrylate amidohydrolase (COG1335; EC 3.5.1.110): DSM2777_RS09100 (WP_061553770.1, 190 aa), DSM2777_RS10095 (WP_061553866.1, 209 aa), DSM2777_RS18645 (WP_046457646.1, 213 aa)
  (1) (Z)-3-ureidoacrylate + H2O + H(+) = (Z)-3-aminoacrylate + NH4(+) + CO2. (2) (Z)-2-methylureidoacrylate + H2O + H(+) = (Z)-2-methylaminoacrylate + NH4(+) + CO2
- RidA, Enamine deaminase RidA (COG0251; EC 3.5.99.10): DSM2777_RS02360 (WP_061553077.1, 126 aa), DSM2777_RS16640 (WP_046459529.1, 124 aa), DSM2777_RS19720 (WP_061554946.1, 423 aa)
  (1) 2-iminobutanoate + H2O = 2-oxobutanoate + NH4(+). (2) 2-iminopropanoate + H2O = pyruvate + NH4(+)
- NfnB, Malonic semialdehyde reductase (COG0778; EC 1.1.1.298): DSM2777_RS10110 (WP_043493056.1, 182 aa)
  3-hydroxypropanoate + NADP(+) = 3-oxopropanoate + NADPH + H(+)
- YdfG, 3-hydroxy acid dehydrogenase (COG4221; 1.1.1.298;EC 1.1.1.381): DSM2777_RS16355 (WP_061554561.1, 248 aa)
  3-hydroxypropanoate + NADP(+) = 3-oxopropanoate + NADPH + H(+); L-allo-threonine + NADP(+) = aminoacetone + CO2 + NADPH
- RutF, NADH-flavin reductase (COG1853; EC 1.5.1.42): DSM2777_RS08260 (WP_061553651.1, 170 aa), DSM2777_RS17585 (WP_046459022.1, 211 aa)
  FMNH2 + NAD(+) = FMN + NADH + 2 H(+)
- UraA, Xanthine/uracil permease (COG2233): DSM2777_RS02855 (WP_061553111.1, 469 aa), DSM2777_RS05515 (WP_061553371.1, 486 aa), DSM2777_RS13600 (WP_061554231.1, 467 aa), DSM2777_RS13605 (WP_237087775.1, 351 aa), DSM2777_RS19095 (WP_040045458.1, 430 aa), DSM2777_RS24975 (WP_237087776.1, 100 aa)
